Phytohormone action > signalling peptides > NCRP (non-cysteine-rich-peptide) category
Olea europaea, MapMan bin assignment (PLAZA 5.0)

Identifier: 11.10.1
Parent bin: Phytohormone action > signalling peptides
Child terms with annotated genes: Phytohormone action > signalling peptides > NCRP (non-cysteine-rich-peptide) category > PIP/PIPL-peptide activity (21); Phytohormone action > signalling peptides > NCRP (non-cysteine-rich-peptide) category > CLE-peptide activity (10); Phytohormone action > signalling peptides > NCRP (non-cysteine-rich-peptide) category > IMA/FEP-peptide activity (1); Phytohormone action > signalling peptides > NCRP (non-cysteine-rich-peptide) category > PNP-peptide activity (16); Phytohormone action > signalling peptides > NCRP (non-cysteine-rich-peptide) category > phytosulfokine activity (8); Phytohormone action > signalling peptides > NCRP (non-cysteine-rich-peptide) category > CEP-peptide activity (22); Phytohormone action > signalling peptides > NCRP (non-cysteine-rich-peptide) category > CIF-peptide activity (3); Phytohormone action > signalling peptides > NCRP (non-cysteine-rich-peptide) category > IDL-peptide activity (4); Phytohormone action > signalling peptides > NCRP (non-cysteine-rich-peptide) category > DVL/ROT-peptide activity (4); Phytohormone action > signalling peptides > NCRP (non-cysteine-rich-peptide) category > TDL-peptide activity (5); Phytohormone action > signalling peptides > NCRP (non-cysteine-rich-peptide) category > GLV/RGF/CLEL-peptide activity (10); Phytohormone action > signalling peptides > NCRP (non-cysteine-rich-peptide) category > CLE-TDIF-peptide activity (8)

Phytohormone action > signalling peptides > NCRP (non-cysteine-rich-peptide) category > PIP/PIPL-peptide activity (21):
- Oeu013267.1
- Oeu016604.1
- Oeu040922.1
- Oeu016605.1
- Oeu016586.1
- Oeu060173.1
- Oeu020217.1
- Oeu061362.1
- Oeu060178.1
- Oeu011599.1
- Oeu034174.1
- Oeu059875.1
- Oeu043118.1
- Oeu013265.1
- Oeu046410.1
- Oeu059138.1
- Oeu020810.1
- Oeu029526.1
- Oeu023771.1
- Oeu013263.1
- Oeu025047.1

Phytohormone action > signalling peptides > NCRP (non-cysteine-rich-peptide) category > CLE-peptide activity (10):
Oeu063599.1, Oeu050229.1, Oeu024099.1, Oeu041876.1, Oeu044626.1, Oeu003376.1, Oeu007146.1, Oeu011717.2, Oeu046078.1, Oeu009528.1

Phytohormone action > signalling peptides > NCRP (non-cysteine-rich-peptide) category > IMA/FEP-peptide activity (1):
- Oeu016428.1

Phytohormone action > signalling peptides > NCRP (non-cysteine-rich-peptide) category > PNP-peptide activity (16):
- Oeu042678.1
- Oeu043530.1
- Oeu045194.1
- Oeu031850.1
- Oeu017056.1
- Oeu043532.1
- Oeu023580.1
- Oeu016830.1
- Oeu040374.1
- Oeu024199.1
- Oeu008905.1
- Oeu031852.1
- Oeu016834.1
- Oeu016827.1
- Oeu030196.1
- Oeu016833.1

Phytohormone action > signalling peptides > NCRP (non-cysteine-rich-peptide) category > phytosulfokine activity (8):
- Oeu001652.1
- Oeu019308.1
- Oeu025312.1
- Oeu025367.1
- Oeu028918.1
- Oeu040536.1
- Oeu050182.1
- Oeu061726.1

Phytohormone action > signalling peptides > NCRP (non-cysteine-rich-peptide) category > CEP-peptide activity (22):
- Oeu003555.1
- Oeu050767.1
- Oeu004848.1
- Oeu056522.1
- Oeu050760.1
- Oeu057156.1
- Oeu050761.1
- Oeu059137.1
- Oeu004845.1
- Oeu004849.1
- Oeu050769.1
- Oeu009746.1
- Oeu050765.1
- Oeu004844.1
- Oeu011707.1
- Oeu014070.1
- Oeu000751.1
- Oeu049318.1
- Oeu004861.1
- Oeu050758.1
- Oeu050764.1
- Oeu004858.1

Phytohormone action > signalling peptides > NCRP (non-cysteine-rich-peptide) category > CIF-peptide activity (3):
Oeu036007.1, Oeu057368.1, Oeu059079.1

Phytohormone action > signalling peptides > NCRP (non-cysteine-rich-peptide) category > IDL-peptide activity (4):
Oeu012158.1 Oeu016902.2 Oeu036084.1 Oeu061819.1

Phytohormone action > signalling peptides > NCRP (non-cysteine-rich-peptide) category > DVL/ROT-peptide activity (4):
- Oeu012944.2
- Oeu045612.1
- Oeu053887.1
- Oeu058414.1

Phytohormone action > signalling peptides > NCRP (non-cysteine-rich-peptide) category > TDL-peptide activity (5):
Oeu002773.1, Oeu025414.1, Oeu025415.1, Oeu040515.1, Oeu050347.1

Phytohormone action > signalling peptides > NCRP (non-cysteine-rich-peptide) category > GLV/RGF/CLEL-peptide activity (10):
- Oeu017996.1
- Oeu023443.1
- Oeu001983.1
- Oeu023928.1
- Oeu055924.1
- Oeu051709.1
- Oeu001642.1
- Oeu028352.1
- Oeu032832.1
- Oeu024710.1

Phytohormone action > signalling peptides > NCRP (non-cysteine-rich-peptide) category > CLE-TDIF-peptide activity (8):
Oeu015897.1 Oeu022363.1 Oeu006724.1 Oeu017785.2 Oeu001467.1 Oeu022260.2 Oeu004051.1 Oeu021179.1
